5-phospho-alpha-D-ribose 1-diphosphate biosynthesis in Shouchella clausii KSM-K16

Class: Metabolic intermediate biosynthesis. Proteins placed by automatic annotation (unreviewed entries).

Sub-pathway: 5-phospho-alpha-D-ribose 1-diphosphate from D-ribose 5-phosphate (route I)
Step 1 of 1: ribose-phosphate diphosphokinase (EC 2.7.6.1). Genes: prs (ABC0079, Q5WAD8), prs (ABC3150, Q5WD76)
  D-ribose 5-phosphate + ATP = 5-phospho-alpha-D-ribose 1-diphosphate + AMP + H(+) [RHEA:15609]
